(R)-pantothenate biosynthesis in Neisseria dentiae

Class: Cofactor biosynthesis. Proteins placed by automatic annotation (unreviewed entries).

Sub-pathway: (R)-pantoate from 3-methyl-2-oxobutanoate
Step 1 of 2: 3-methyl-2-oxobutanoate hydroxymethyltransferase (EC 2.1.2.11). Genes: panB (BWD09_06910, A0A1X3DAK0)
  (6R)-5,10-methylene-5,6,7,8-tetrahydrofolate + 3-methyl-2-oxobutanoate + H2O = 2-dehydropantoate + (6S)-5,6,7,8-tetrahydrofolate [RHEA:11824]

Sub-pathway: beta-alanine from L-aspartate
Step 1 of 1: aspartate 1-decarboxylase (EC 4.1.1.11). Genes: panD (BWD09_02820, A0A1X3DEG2)
  L-aspartate + H(+) = beta-alanine + CO2 [RHEA:19497]

Sub-pathway: (R)-pantothenate from (R)-pantoate and beta-alanine
Step 1 of 1: pantoate--beta-alanine ligase (AMP-forming) (EC 6.3.2.1). Genes: panC (BWD09_06905, A0A1X3D9Z3)
  (R)-pantoate + beta-alanine + ATP = (R)-pantothenate + AMP + diphosphate + H(+) [RHEA:10912]
